Pyridoxal 5'-phosphate salvage in Ectopseudomonas oleovorans

Class: Cofactor metabolism. Proteins placed by automatic annotation (unreviewed entries).

Sub-pathway: pyridoxal 5'-phosphate from pyridoxine 5'-phosphate
Step 1 of 1: pyridoxal 5'-phosphate synthase (EC 1.4.3.5). Genes: pdxH (DBO86_24890, A0A2S7FS63)
  pyridoxine 5'-phosphate + O2 = pyridoxal 5'-phosphate + H2O2 [RHEA:15149]
  pyridoxamine 5'-phosphate + O2 + H2O = pyridoxal 5'-phosphate + H2O2 + NH4(+) [RHEA:15817]
